Organism: Rattus norvegicus (translated from human by orthology)

Regulation collected from pathway and interaction resources:
Binding partners, no direction known: A0A8I6GE28 [HuRI, IntAct; PMID 21516116, 25416956, 31515488]; Coq8a [HINT, HuRI, IntAct; PMID 25910212, 25416956, 31515488]; Fhip1b [HPRD, IntAct, SPIKE; PMID 16189514, 25416956, 17145710]; Litaf [HINT, HuRI, IntAct; PMID 25910212, 25416956, 31515488]; Ndrg4 [HINT, HuRI, IntAct; PMID 26871637, 32296183]; Retreg3 [HINT, HuRI; PMID 33961781]; Snx1 [HuRI, IntAct; PMID 21988832, 25416956]; Spg21 [HuRI, IntAct; PMID 25416956, 31515488]

Target: Reep6
Identifier: Q5XI60
Protein name: Receptor expression-enhancing protein 6